MapMan bin: Coenzyme metabolism > tetrahydrofolate metabolism > p-aminobenzoate biosynthesis > aminodeoxychorismate lyase
Species: Brassica oleracea
Database: MapMan bin assignment (PLAZA 5.0)
Identifier: 7.5.1.2
Parent bin: Coenzyme metabolism > tetrahydrofolate metabolism > p-aminobenzoate biosynthesis

Genes assigned to this bin (1):
- BolC3t13914H
